Organism: Nonlabens marinus S1-08. Proteins placed by automatic annotation (unreviewed entries).

Sub-pathway: (R)-pantoate from 3-methyl-2-oxobutanoate
Step 1 of 2: 3-methyl-2-oxobutanoate hydroxymethyltransferase (EC 2.1.2.11). Genes: panB (NMS_2551, W8VSW1)
  (6R)-5,10-methylene-5,6,7,8-tetrahydrofolate + 3-methyl-2-oxobutanoate + H2O = 2-dehydropantoate + (6S)-5,6,7,8-tetrahydrofolate [RHEA:11824]

Sub-pathway: beta-alanine from L-aspartate
Step 1 of 1: aspartate 1-decarboxylase (EC 4.1.1.11). Genes: panD (NMS_0719, W8VUN2)
  L-aspartate + H(+) = beta-alanine + CO2 [RHEA:19497]

Sub-pathway: (R)-pantothenate from (R)-pantoate and beta-alanine
Step 1 of 1: pantoate--beta-alanine ligase (AMP-forming) (EC 6.3.2.1). Genes: panC (NMS_0718, W8VWH1)
  (R)-pantoate + beta-alanine + ATP = (R)-pantothenate + AMP + diphosphate + H(+) [RHEA:10912]

Pathway: (R)-pantothenate biosynthesis (cofactor biosynthesis) in Nonlabens marinus S1-08.
